ADP-L-glycero-beta-D-manno-heptose biosynthesis in Syntrophobacter fumaroxidans MPOB

Class: Nucleotide-sugar biosynthesis. Proteins placed by automatic annotation (unreviewed entries).

Sub-pathway: ADP-L-glycero-beta-D-manno-heptose from D-glycero-beta-D-manno-heptose 7-phosphate
Step 4 of 4: ADP-glyceromanno-heptose 6-epimerase (EC 5.1.3.20). Genes: hldD (Sfum_2748, A0LLX4)
  ADP-D-glycero-beta-D-manno-heptose = ADP-L-glycero-beta-D-manno-heptose [RHEA:17577]
